Organism: Odoribacter splanchnicus DSM 20712. Proteins placed by automatic annotation (unreviewed entries).

Member: glycine hydroxymethyltransferase (EC 2.1.2.1). Genes: glyA (Odosp_1619, F9Z529)
  (6R)-5,10-methylene-5,6,7,8-tetrahydrofolate + glycine + H2O = (6S)-5,6,7,8-tetrahydrofolate + L-serine [RHEA:15481]
Member: methylenetetrahydrofolate reductase (NADH) (EC 1.5.1.54); methylenetetrahydrofolate reductase [NAD(P)H] (EC 1.5.1.20). Genes: Odosp_3415 (F9ZAP1)
  (6S)-5-methyl-5,6,7,8-tetrahydrofolate + NAD(+) = (6R)-5,10-methylene-5,6,7,8-tetrahydrofolate + NADH + H(+) [RHEA:19821]
Member: formate--tetrahydrofolate ligase (EC 6.3.4.3). Genes: fhs (Odosp_0757, F9Z7Y1)
  (6S)-5,6,7,8-tetrahydrofolate + formate + ATP = (6R)-10-formyltetrahydrofolate + ADP + phosphate [RHEA:20221]
Member: methylenetetrahydrofolate dehydrogenase (NADP(+)) (EC 1.5.1.5); methenyltetrahydrofolate cyclohydrolase (EC 3.5.4.9). Genes: folD (Odosp_3394, F9ZAM0)
  (6R)-5,10-methylene-5,6,7,8-tetrahydrofolate + NADP(+) = (6R)-5,10-methenyltetrahydrofolate + NADPH [RHEA:22812]
  (6R)-5,10-methenyltetrahydrofolate + H2O = (6R)-10-formyltetrahydrofolate + H(+) [RHEA:23700]

Pathway: tetrahydrofolate interconversion (one-carbon metabolism) in Odoribacter splanchnicus DSM 20712.
